CTP biosynthesis via de novo pathway in Centipeda periodontii DSM 2778

Class: Pyrimidine metabolism. Proteins placed by automatic annotation (unreviewed entries).

Sub-pathway: UDP from UMP (UMPK route)
Step 1 of 1: UMP kinase (EC 2.7.4.22). Genes: pyrH (HMPREF9081_1921, F5RNR7)
  UMP + ATP = UDP + ADP [RHEA:24400]

Sub-pathway: CTP from UDP
Step 2 of 2: CTP synthase (glutamine hydrolyzing) (EC 6.3.4.2). Genes: pyrG (HMPREF9081_2124, F5RPD8)
  UTP + L-glutamine + ATP + H2O = CTP + L-glutamate + ADP + phosphate + 2 H(+) [RHEA:26426]
  L-glutamine + H2O = L-glutamate + NH4(+) [RHEA:15889]
  UTP + NH4(+) + ATP = CTP + ADP + phosphate + 2 H(+) [RHEA:16597]
